# Protein biosynthesis > mRNA quality control > NMD Nonsense-Mediated Decay > eRF1-eRF3 aberrant mRNA detection complex > GTPase component eRF3

Organism: Zoysia japonica ssp. nagirizaki
Source: MapMan bin assignment (PLAZA 5.0)

Genes assigned to this bin (1):
- Zjn_sc00006.1.g07900.1.am.mkhc

Identifier: 17.3.2.1.2
Parent bin: Protein biosynthesis > mRNA quality control > NMD Nonsense-Mediated Decay > eRF1-eRF3 aberrant mRNA detection complex
